UDP-alpha-D-glucuronate biosynthesis in Marinomonas profundimaris

Class: Nucleotide-sugar biosynthesis. Proteins placed by automatic annotation (unreviewed entries).

Sub-pathway: UDP-alpha-D-glucuronate from UDP-alpha-D-glucose
Step 1 of 1: UDP-glucose 6-dehydrogenase (EC 1.1.1.22). Genes: D104_05090 (W1RWB6)
  UDP-alpha-D-glucose + 2 NAD(+) + H2O = UDP-alpha-D-glucuronate + 2 NADH + 3 H(+) [RHEA:23596]
